Cell cycle organisation > mitosis and meiosis > meiotic recombination > meiotic crossover > class II interference-insensitive crossover pathway > Holliday junction resolvase (GEN1)
Brassica oleracea, MapMan bin assignment (PLAZA 5.0)

Identifier: 13.3.5.5.2.3
Parent bin: Cell cycle organisation > mitosis and meiosis > meiotic recombination > meiotic crossover > class II interference-insensitive crossover pathway

Genes assigned to this bin (1):
- BolC8t52903H
